Chd3
Organism: Rattus norvegicus (translated from human by orthology)
Evidence: text mining, prediction, high-throughput screens or automatic expansion of pathway diagrams; not curated as such by hand
Identifier: A0A8I6GIY0

Text-mined or predicted regulation:
A6JJR8 acts on Chd3 [NetworKIN; PMID 17570479]
Cdk2 acts on Chd3 [NetworKIN; PMID 17570479]
Gsk3b acts on Chd3 [NetworKIN; PMID 17570479]
E2f4 regulates transcription of Chd3 [HTRIdb, PAZAR, DoRothEA confidence D; PMID 17531812]
Transcription factors without a cited paper, each regulates transcription of Chd3: A0A8I5ZMQ8, Egr1, Ets1, Gata2, Gata3, Hnf4a, Mitf, Tfap2c [PAZAR, DoRothEA confidence D]; Batf, Ebf1 [ENCODE-distal]; Zfp263 [HOCOMOCO, JASPAR, PAZAR, DoRothEA confidence C]; Znf740 [ReMap, DoRothEA confidence D]